Naphthalene degradation in Limnohabitans sp. 103DPR2
Subsystem of KBase model GCF_001412575.1, a genome-scale metabolic model of Limnohabitans sp. 103DPR2. It holds 3 reactions and 2 genes.
The model file names no subsystems; reactions are grouped by the subsystem or pathway that their identifiers have in BiGG, VMH, KEGG or MetaCyc, so a group may be only a fragment of its pathway.

1. salicylate,NADH:oxygen oxidoreductase (1-hydroxylating,decarboxylating) (rxn04724_c0), EC 1.14.13.1
   NADH + O2 + 2 H+ + 3-Methylsalicylate -> H2O + NAD + CO2 + 3-Methylcatechol  (cytosol)
   Genes: L103DPR2_RS06395 and L103DPR2_RS04805

2. salicylate,NADH:oxygen oxidoreductase (1-hydroxylating,decarboxylating) (rxn04748_c0), EC 1.14.13.1
   NADH + O2 + 2 H+ + m-Cresotic acid -> H2O + NAD + CO2 + 4-Methylcatechol  (cytosol)
   Genes: L103DPR2_RS06395 and L103DPR2_RS04805

3. salicylate,NADH:oxygen oxidoreductase (1-hydroxylating,decarboxylating) (rxn04745_c0), EC 1.14.13.1
   NADH + O2 + 2 H+ + 4-Hydroxymethylsalicylate -> H2O + NAD + CO2 + 4-Hydroxymethylcatechol  (cytosol)
   Genes: L103DPR2_RS06395 and L103DPR2_RS04805